Organism: Nonomuraea aridisoli. Proteins placed by automatic annotation (unreviewed entries).

Sub-pathway: phosphatidylethanolamine from CDP-diacylglycerol
Step 2 of 2: phosphatidylserine decarboxylase (EC 4.1.1.65). Genes: psd (C1J01_37235, A0A2W2DFM5)
  a 1,2-diacyl-sn-glycero-3-phospho-L-serine + H(+) = a 1,2-diacyl-sn-glycero-3-phosphoethanolamine + CO2 [RHEA:20828]

Pathway: phosphatidylethanolamine biosynthesis (phospholipid metabolism) in Nonomuraea aridisoli.
